Organism: Spodoptera exigua. Proteins placed by automatic annotation (unreviewed entries).

Sub-pathway: AMP from IMP
Step 1 of 2: adenylosuccinate synthase (EC 6.3.4.4). Genes: HW555_013476 (A0A835G1M9), HW555_013542 (A0A835G560)
  IMP + L-aspartate + GTP = N(6)-(1,2-dicarboxyethyl)-AMP + GDP + phosphate + 2 H(+) [RHEA:15753]
Step 2 of 2: adenylosuccinate lyase (EC 4.3.2.2). Genes: HW555_009754 (A0A835GBT4)
  N(6)-(1,2-dicarboxyethyl)-AMP = fumarate + AMP [RHEA:16853]
  (2S)-2-[5-amino-1-(5-phospho-beta-D-ribosyl)imidazole-4-carboxamido]succinate = 5-amino-1-(5-phospho-beta-D-ribosyl)imidazole-4-carboxamide + fumarate [RHEA:23920]

Pathway: AMP biosynthesis via de novo pathway (purine metabolism) in Spodoptera exigua.
